One subsystem of 2834113.3 (emmamglass/ProbioticsAndWomensHealth), a genome-scale metabolic model of Alistipes montrealensis: 19 reactions and 19 genes.
The model file names no subsystems; reactions are grouped by the subsystem or pathway that their identifiers have in BiGG, VMH, KEGG or MetaCyc, so a group may be only a fragment of its pathway.
Gene identifiers with a prefix, such as ash:AL1_29620, appear to be sequence matches in KEGG and can belong to other species.

- ps_BS + H+ ⇌ Phosphatidylethanolamine + CO2 in the cytosol. Phsophatidyl-L-serine carboxy-lyase (EC 4.1.1.65), encoded by ash:AL1_29620 or lst:LSS_02669.
- H2O + Phosphatidylethanolamine ⇌ Phosphoethanolamine + H+ + 1,2-Diacyl-sn-glycerol in the cytosol. Phosphatidylethanolamine Ethanolaminephosphohydrolase (EC 3.1.4.3), encoded by cai:Caci_7366.
- Phosphatidylglycerol + H2O ⇌ H+ + Glycerol-3-phosphate + 1,2-Diacyl-sn-glycerol in the cytosol. Phosphatidylglycerol cholinephosphohydrolase (EC 3.1.4.3), encoded by cai:Caci_7366.
- NAD + Glycerol-3-phosphate ⇌ NADH + H+ + Glycerone-phosphate in the cytosol. 1.1.1.8-RXN (EC 1.1.1.94), encoded by afd:Alfi_1978.
- NADP + Glycerol-3-phosphate ⇌ NADPH + H+ + Glycerone-phosphate in the cytosol. Glycerol-3-Phosphate Dehydrogenase (Nad(P)+)-(Nadp) (EC 1.1.1.94), encoded by afd:Alfi_1978.
- FAD + Glycerol-3-phosphate ⇌ Glycerone-phosphate + FADH2 in the cytosol. RXN-6841 (EC 1.1.5.3, 1.1.99.5), encoded by ash:AL1_19890.
- DL-Glyceryl 1-phosphate + NAD ⇌ NADH + H+ + Glycerone-phosphate in the cytosol. Sn-Glycerol-1-Phosphate:Nad 2-Oxidoreductase (EC 1.1.1.261), encoded by ash:AL1_30940.
- NADP + DL-Glyceryl 1-phosphate ⇌ NADPH + H+ + Glycerone-phosphate in the cytosol. Sn-Glycerol-1-Phosphate:Nadp 2-Oxidoreductase (EC 1.1.1.261), encoded by ash:AL1_30940.
- H2O + Phosphatidylethanolamine ⇌ H+ + Aminoethanol + 1,2-diacyl-sn-glycerol 3-phosphate in the cytosol. Phosphatidylethanolamine phosphatidohydrolase (EC 3.1.4.4), encoded by ppul:RO07_21795.
- CTP + 1,2-diacyl-sn-glycerol 3-phosphate ⇌ CDP-diacylglycerol + PPi in the cytosol. CTP:phosphatidate cytidyltransferase (EC 2.7.7.41), encoded by ash:AL1_29630.
- Lecithin + H2O ⇌ H+ + Choline + 1,2-diacyl-sn-glycerol 3-phosphate in the cytosol. Phosphatidylcholine phosphatidohydrolase (EC 3.1.4.4), encoded by ppul:RO07_21795.
- L-1-Lysophosphatidylethanolamine + H2O ⇌ Glycerophosphoethanolamine + Carboxylic acid + H+ in the cytosol. L-2-Lysophosphatidylethanolamine aldehydohydrolase (EC 3.1.1.5), encoded by dal:Dalk_2094 or aym:YM304_37040.
- L-2-Lysophosphatidylethanolamine + H2O ⇌ Carboxylic acid + H+ + Glycerophosphoethanolamine in the cytosol. 1-Acyl-sn-glycero-3-phosphoethanolamine aldehydohydrolase (EC 3.1.1.5), encoded by dal:Dalk_2094 or aym:YM304_37040.
- 2-Lysolecithin + H2O ⇌ Carboxylic acid + H+ + Glycerophosphocholine in the cytosol. 2-Lysophosphatidylcholine Acylhydrolase (EC 3.1.1.5), encoded by dal:Dalk_2094 or aym:YM304_37040.
- 3-Lysolecithin + H2O ⇌ Glycerophosphocholine + Fatty acid + H+ in the cytosol. 2-Acyl-sn-glycero-3-phosphocholine acylhydrolase (EC 3.1.1.5), encoded by dal:Dalk_2094 or aym:YM304_37040.
- H2O + Glycerophosphocholine → Choline + H+ + Glycerol-3-phosphate in the cytosol. Sn-Glycero-3-Phosphocholine Glycerophosphohydrolase (EC 3.1.4.2, 3.1.4.46), encoded by bfr:BF2640 or euz:DVS28_a5011 or ash:AL1_15720 or ash:AL1_25590 or ash:AL1_19860.
- H2O + Glycerophosphoethanolamine → Aminoethanol + H+ + Glycerol-3-phosphate in the cytosol. Glycerophosphodiester phosphodiesterase (Glycerophosphoethanolamine) (EC 3.1.4.2, 3.1.4.46), encoded by bfr:BF2640 or euz:DVS28_a5011 or ash:AL1_15720 or ash:AL1_25590 or ash:AL1_19860.
- Phosphatidylglycerophosphate + H2O ⇌ Phosphatidylglycerol + Phosphate in the cytosol. Phosphatidylglycerophosphate phosphohydrolase (EC 3.1.3.27), encoded by pit:PIN17_A0288.
- 2 Phosphatidylglycerol ⇌ Cardiolipin + Glycerol in the cytosol. cardiolipin synthase (EC 2.7.8.-), encoded by afd:Alfi_0940 or ash:AL1_17480 or xph:XppCFBP6546_13635.

Subsystem: Glycerophospholipid metabolism